One subsystem of AGORA2 Treponema socranskii subsp paredis ATCC 35535, a genome-scale metabolic model of Treponema socranskii subsp paredis ATCC 35535, version 2.01: 4 reactions and 5 genes.

1. Glyoxylate Oxidase
   glyoxylate + H2O + NAD+ -> 2 H+ + NADH + oxalate(2-)  (cytosol)
   Genes: HMPREF1221_RS08455
   MetaNetX MNXR100304

2. Phosphoglycolate Phosphatase, EC 3.1.3.18
   2-phosphonatoglycolate(3-) + H2O -> glycolate + phosphate  (cytosol)
   Genes: HMPREF1221_RS10675
   MetaNetX MNXR4193

3. tartronate semialdehyde reductase irreversible
   2-Hydroxy-3-oxopropanoate + H+ + NADH -> D-glycerate + NAD+  (cytosol)
   Genes: HMPREF1221_RS09025 or HMPREF1221_RS00680 or HMPREF1221_RS09710

4. tartronate semialdehyde reductase, NADP, EC 1.1.1.60
   2-Hydroxy-3-oxopropanoate + H+ + NADPH <-> D-glycerate + NADP+  (cytosol)
   Genes: HMPREF1221_RS09025 or HMPREF1221_RS09710 or HMPREF1221_RS00680
   MetaNetX MNXR6034

Subsystem: Glyoxylate and dicarboxylate metabolism